Carbapenem biosynthesis - Virgibacillus sp. 6R
KEGG pathway vig00332
Organism: Virgibacillus sp. 6R (Prokaryotes > Bacteria > Bacilli > Virgibacillus)
The steps and any description are KEGG's general ones. This genome's genes are matched to them by orthology.
Class: Metabolism > Biosynthesis of other secondary metabolites

[Reactions]
* L-Glutamate => L-Glutamyl 5-phosphate. ATP + L-Glutamate <=> ADP + L-Glutamyl 5-phosphate (R00239, EC 2.7.2.11). Catalysed by glutamate 5-kinase: BKP57_04625.
* L-Glutamyl 5-phosphate => L-Glutamate 5-semialdehyde. L-Glutamate 5-semialdehyde + Orthophosphate + NADP+ <=> L-Glutamyl 5-phosphate + NADPH + H+ (R03313, EC 1.2.1.41). Catalysed by glutamate-5-semialdehyde dehydrogenase: BKP57_04620.
